# Flavone and flavonol biosynthesis - Rhododendron vialii
KEGG pathway rvl00944
Organism: Rhododendron vialii (Eukaryotes > Plants > Eudicots > Heath family)
Genes are placed on KEGG's reference pathway by orthology. The organism may not use every step.
Class: Metabolism > Biosynthesis of other secondary metabolites

Reactions
- Apigenin => Luteolin. Apigenin + [Reduced NADPH---hemoprotein reductase] + Oxygen <=> Luteolin + [Oxidized NADPH---hemoprotein reductase] + H2O (R06537, EC 1.14.14.81, 1.14.14.82). Catalysed by flavonoid 3'-monooxygenase: 131299187, 131299194; flavonoid 3',5'-hydroxylase: 131312553, 131312554, 131319439, 131323252, 131324480.
- Kaempferol => Quercetin. Kaempferol + [Reduced NADPH---hemoprotein reductase] + Oxygen <=> Quercetin + [Oxidized NADPH---hemoprotein reductase] + H2O (R06538, EC 1.14.14.81, 1.14.14.82). Catalysed by flavonoid 3'-monooxygenase: 131299187, 131299194; flavonoid 3',5'-hydroxylase: 131312553, 131312554, 131319439, 131323252, 131324480.
- Isoquercitrin => Quercetin 3-O-beta-D-glucosyl-(1->2)-beta-D-glucoside. Isoquercitrin + UDP-glucose <=> Quercetin 3-O-beta-D-glucosyl-(1->2)-beta-D-glucoside + UDP (R06812, EC 2.4.1.239). Catalysed by flavonol-3-O-glucoside/galactoside glucosyltransferase: 131313271, 131313272, 131335104.
- Quercetin => Myricetin. Quercetin + [Reduced NADPH---hemoprotein reductase] + Oxygen <=> Myricetin + [Oxidized NADPH---hemoprotein reductase] + H2O (R10258, EC 1.14.14.81). Catalysed by flavonoid 3',5'-hydroxylase: 131312553, 131312554, 131319439, 131323252, 131324480.
- Myricetin => Laricitrin. Myricetin + S-Adenosyl-L-methionine <=> Laricitrin + S-Adenosyl-L-homocysteine (R06815, EC 2.1.1.267). Catalysed by flavonoid O-methyltransferase: 131311302, 131311303, 131311304.
- Laricitrin => Syringetin. Laricitrin + S-Adenosyl-L-methionine <=> Syringetin + S-Adenosyl-L-homocysteine (R06816, EC 2.1.1.267). Catalysed by flavonoid O-methyltransferase: 131311302, 131311303, 131311304.
- Kaempferol 3-O-glucoside => Kaempferol 3-O-beta-D-glucosyl-(1->2)-beta-D-glucoside. Kaempferol 3-O-glucoside + UDP-glucose <=> Kaempferol 3-O-beta-D-glucosyl-(1->2)-beta-D-glucoside + UDP (R06804, EC 2.4.1.239). Catalysed by flavonol-3-O-glucoside/galactoside glucosyltransferase: 131313271, 131313272, 131335104.
- Kaempferol => Kaempferol-3-O-galactoside. Kaempferol + UDP-alpha-D-galactose <=> Kaempferol-3-O-galactoside + UDP (R06808, EC 2.4.1.234). Catalysed by kaempferol 3-O-beta-D-galactosyltransferase: 131298071, 131301003, 131301009, 131301010, 131301011, 131301012, 131333970.
- Kaempferol-3-O-galactoside => Kaempferol 3-O-beta-D-glucosylgalactoside. Kaempferol-3-O-galactoside + UDP-glucose <=> Kaempferol 3-O-beta-D-glucosylgalactoside + UDP (R08128, EC 2.4.1.-). Catalysed by flavonol-3-O-glucoside/galactoside glucosyltransferase: 131313271, 131313272, 131335104.
